Pathway: Inositol phosphate metabolism - Xanthomonas axonopodis Xac29-1
KEGG pathway xao00562
Organism: Xanthomonas axonopodis Xac29-1 (Prokaryotes > Bacteria > other Gammaproteobacteria > Xanthomonas)
Projected from a reference pathway through KEGG orthologs, so not all of it need apply to this organism.
Only part of this genome's gene assignments is listed here.
Class: Metabolism > Carbohydrate metabolism

Reactions:
1D-myo-Inositol 3-phosphate => myo-Inositol. 1D-myo-Inositol 3-phosphate + H2O <=> myo-Inositol + Orthophosphate (R01187, EC 3.1.3.25). Catalysed by myo-inositol-1(or 4)-monophosphatase: XAC29_12090.
1-Phosphatidyl-D-myo-inositol => Inositol 1-phosphate. 1-Phosphatidyl-D-myo-inositol + H2O <=> Inositol 1-phosphate + 1,2-Diacyl-sn-glycerol (R03332, EC 3.1.4.3). Catalysed by phospholipase C: XAC29_05180, XAC29_16080.
Inositol 1-phosphate => myo-Inositol. Inositol 1-phosphate + H2O <=> myo-Inositol + Orthophosphate (R01185, EC 3.1.3.25). Catalysed by myo-inositol-1(or 4)-monophosphatase: XAC29_12090.
3-Oxopropanoate => Acetyl-CoA. 3-Oxopropanoate + CoA + NAD+ <=> Acetyl-CoA + CO2 + NADH + H+ (R00705, EC 1.2.1.18, 1.2.1.27). Catalysed by malonate-semialdehyde dehydrogenase (acetylating) / methylmalonate-semialdehyde dehydrogenase: XAC29_06615.
3-Oxopropanoate => Acetyl-CoA. 3-Oxopropanoate + CoA + NADP+ <=> Acetyl-CoA + CO2 + NADPH + H+ (R00706, EC 1.2.1.18). Catalysed by malonate-semialdehyde dehydrogenase (acetylating) / methylmalonate-semialdehyde dehydrogenase: XAC29_06615.
Glycerone phosphate => D-Glyceraldehyde 3-phosphate. D-Glyceraldehyde 3-phosphate <=> Glycerone phosphate (R01015, EC 5.3.1.1). Catalysed by triosephosphate isomerase (TIM): tpiA (XAC29_13795).
myo-Inositol 4-phosphate => myo-Inositol. myo-Inositol 4-phosphate + H2O <=> myo-Inositol + Orthophosphate (R01186, EC 3.1.3.25). Catalysed by myo-inositol-1(or 4)-monophosphatase: XAC29_12090.
Phytic acid => D-myo-Inositol 1,2,4,5,6-pentakisphosphate. Phytic acid + H2O <=> D-myo-Inositol 1,2,4,5,6-pentakisphosphate + Orthophosphate (R03371, EC 3.1.3.8). Catalysed by 3-phytase: XAC29_12805.
Phytic acid => Inositol 1,2,3,5,6-pentakisphosphate. Phytic acid + H2O <=> Inositol 1,2,3,5,6-pentakisphosphate + Orthophosphate (R03372, EC 3.1.3.26). Catalysed by 4-phytase / acid phosphatase: XAC29_02840, XAC29_04140, XAC29_20810.
